A KEGG organism pathway
Organism: Klebsiella ornithinolytica S12 (Prokaryotes > Bacteria > Enterobacteria > Klebsiella)
Projected from a reference pathway through KEGG orthologs, so not all of it need apply to this organism.

Reactions:
- 1-Hydroxymethylnaphthalene => 1-Naphthaldehyde. 1-Hydroxymethylnaphthalene + NAD+ <=> 1-Naphthaldehyde + NADH + H+ (R06917, EC 1.1.1.1). Catalysed by alcohol dehydrogenase: TE10_02675; S-(hydroxymethyl)glutathione dehydrogenase / alcohol dehydrogenase: TE10_13315; acetaldehyde dehydrogenase / alcohol dehydrogenase: TE10_17475; alcohol dehydrogenase, propanol-preferring: adhP (TE10_13910).
- (2-Naphthyl)methanol => 2-Naphthaldehyde. (2-Naphthyl)methanol + NAD+ <=> 2-Naphthaldehyde + NADH + H+ (R06927, EC 1.1.1.1). Catalysed by alcohol dehydrogenase: TE10_02675; S-(hydroxymethyl)glutathione dehydrogenase / alcohol dehydrogenase: TE10_13315; acetaldehyde dehydrogenase / alcohol dehydrogenase: TE10_17475; alcohol dehydrogenase, propanol-preferring: adhP.

Compounds on the reference map, across all species:
Catechol; Succinyl-CoA; 2,5-Dihydroxybenzoate; Salicylate; Naphthalene; (2-Naphthyl)methanol; 2,3-Dihydroxytoluene; Naphthalene-1,2-diol; 1-Hydroxy-2-naphthoate; cis-1,2-Dihydronaphthalene-1,2-diol; Salicylaldehyde; trans-o-Hydroxybenzylidenepyruvate; 2-Hydroxychromene-2-carboxylate; 4-Methylcatechol; 1-Methylnaphthalene; cis-1,2-Dihydroxy-1,2-dihydro-8-methylnaphthalene; 1,2-Dihydroxy-8-methylnaphthalene; 2-Hydroxy-8-methylchromene-2-carboxylate; 2-Hydroxy-3-methylbenzalpyruvate; 3-Methylsalicylaldehyde; 3-Methylsalicylate; 1-Hydroxymethylnaphthalene; 1-Naphthaldehyde; 1-Naphthoic acid; cis-1,2-Dihydroxy-1,2-dihydro-8-carboxynaphthalene; 1,2-Dihydroxy-8-carboxynaphthalene; 2-Carboxy-2-hydroxy-8-carboxychromene; 2-Hydroxy-3-carboxybenzalpyruvate; 3-Formylsalicylic acid; 2-Hydroxyisophthalic acid; 2-Methylnaphthalene; 2-Naphthaldehyde; 4-Formylsalicylic acid; 2-Naphthoic acid; cis-1,2-Dihydroxy-1,2-dihydro-7-methylnaphthalene; 4-Methylsalicylate; cis-1,2-Dihydroxy-1,2-dihydro-7-hydroxymethylnaphthalene; 1,2-Dihydroxy-7-hydroxymethylnaphthalene; 2-Hydroxy-7-hydroxymethylchromene-2-carboxylate; 2-Hydroxy-4-hydroxymethylbenzalpyruvate; 4-Hydroxymethylsalicylaldehyde; 4-Hydroxymethylsalicylate; 4-Hydroxymethylcatechol; 5,6,7,8-Tetrahydro-2-naphthoic acid; cis-2-Carboxycyclohexyl-acetic acid; Decahydro-2-naphthoic acid; Tetralin; 2-Naphtylmethylsuccinic acid; Naphthyl-2-methyl-succinyl-CoA; Naphthyl-2-methylene-succinyl-CoA; Naphthyl-2-hydroxymethyl-succinyl CoA; Naphthyl-2-oxomethyl-succinyl-CoA; 2-Naphthoyl-CoA; 1,6-Naphthalenedisulfonic acid; 2,6-Naphthalenedisulfonic acid; 1,2-Dihydroxynaphthalene-6-sulfonate; (Z)-4-(2-Hydroxy-5-sulfonatophenyl)-2-oxo-3-butenoate; 5-Sulfosalicylate; 1-Naphthalenesulfonic acid; 2-Naphthalenesulfonic acid

Name of this pathway: Naphthalene degradation - Klebsiella ornithinolytica S12
KEGG pathway ron00626
Class: Metabolism > Xenobiotics biodegradation and metabolism

Related pathways:
- Tyrosine metabolism; Benzoate degradation; Xylene degradation
